A KEGG organism pathway
Organism: Arthrobacter zhaoxinii (Prokaryotes > Bacteria > Actinomycetota > Arthrobacter)
Derived from the reference map by orthology, which does not show that the pathway is active here.

## Reaction sequence 1
1) L-Aspartate => 4-Phospho-L-aspartate. ATP + L-Aspartate <=> ADP + 4-Phospho-L-aspartate (R00480, EC 2.7.2.4). Catalysed by aspartate kinase: N2K95_01060.
2) 4-Phospho-L-aspartate => L-Aspartate 4-semialdehyde. L-Aspartate 4-semialdehyde + Orthophosphate + NADP+ <=> 4-Phospho-L-aspartate + NADPH + H+ (R02291, EC 1.2.1.11). Catalysed by aspartate-semialdehyde dehydrogenase: asd (N2K95_12915).
3) L-Aspartate 4-semialdehyde <=> L-Homoserine. L-Homoserine + NAD+ <=> L-Aspartate 4-semialdehyde + NADH + H+ (R01773, EC 1.1.1.3). Catalysed by homoserine dehydrogenase: N2K95_11150. Alternatively: L-Homoserine + NADP+ <=> L-Aspartate 4-semialdehyde + NADPH + H+ (R01775, EC 1.1.1.3). Catalysed by homoserine dehydrogenase: N2K95_11150.
4) L-Homoserine => O-Phospho-L-homoserine. ATP + L-Homoserine <=> ADP + O-Phospho-L-homoserine (R01771, EC 2.7.1.39). Catalysed by homoserine kinase: thrB (N2K95_11140).
5) O-Phospho-L-homoserine => L-Threonine. O-Phospho-L-homoserine + H2O <=> L-Threonine + Orthophosphate (R01466, EC 4.2.3.1). Catalysed by threonine synthase: thrC (N2K95_11145).

## Reaction sequence 2
1) 3-Phospho-D-glycerate <=> 3-Phosphonooxypyruvate. 3-Phospho-D-glycerate + NAD+ <=> 3-Phosphonooxypyruvate + NADH + H+ (R01513, EC 1.1.1.95). Catalysed by D-3-phosphoglycerate dehydrogenase / 2-oxoglutarate reductase: serA (N2K95_10730).
2) 3-Phosphonooxypyruvate <=> O-Phospho-L-serine. O-Phospho-L-serine + 2-Oxoglutarate <=> 3-Phosphonooxypyruvate + L-Glutamate (R04173, EC 2.6.1.52). Catalysed by phosphoserine aminotransferase: serC (N2K95_02865).
3) O-Phospho-L-serine => L-Serine. O-Phospho-L-serine + H2O <=> L-Serine + Orthophosphate (R00582, EC 3.1.3.3). Catalysed by phosphoserine phosphatase: serB (N2K95_08490).

## Reaction sequence 3
1) Glycine + Lipoylprotein <=> [Protein]-S8-aminomethyldihydrolipoyllysine + CO2 (R03425, EC 1.4.4.2). Catalysed by glycine cleavage system P protein (glycine dehydrogenase): gcvP (N2K95_15375).
2) [Protein]-S8-aminomethyldihydrolipoyllysine + Tetrahydrofolate <=> Dihydrolipoylprotein + 5,10-Methylenetetrahydrofolate + Ammonia (R04125, EC 2.1.2.10). Catalysed by glycine cleavage system T protein (aminomethyltransferase): gcvT (N2K95_15370).
3) Dihydrolipoylprotein => Lipoylprotein. Dihydrolipoylprotein + NAD+ <=> Lipoylprotein + NADH + H+ (R03815, EC 1.8.1.4). Catalysed by dihydrolipoyl dehydrogenase: lpdA (N2K95_06495), lpdA (N2K95_08045).
4) From the substrate of step 2: Glycine + Tetrahydrofolate => Ammonia + 5,10-Methylenetetrahydrofolate. Glycine + Tetrahydrofolate + NAD+ <=> 5,10-Methylenetetrahydrofolate + Ammonia + CO2 + NADH + H+ (R01221, EC 1.4.1.27). Catalysed by glycine cleavage system P protein (glycine dehydrogenase): gcvP; dihydrolipoyl dehydrogenase: lpdA; glycine cleavage system T protein (aminomethyltransferase): gcvT; glycine cleavage system H protein: gcvH (N2K95_15365).

## Further reactions
- Glycine <=> L-Serine. 5,10-Methylenetetrahydrofolate + Glycine + H2O <=> Tetrahydrofolate + L-Serine (R00945, EC 2.1.2.1). Catalysed by glycine hydroxymethyltransferase: N2K95_04140, N2K95_15360.
- L-Serine => Pyruvate. L-Serine <=> Pyruvate + Ammonia (R00220, EC 4.3.1.17, 4.3.1.19). Catalysed by L-serine dehydratase: N2K95_15355; threonine dehydratase: ilvA (N2K95_04355).
- L-Serine + L-Homocysteine => L-Cystathionine. L-Serine + L-Homocysteine <=> L-Cystathionine + H2O (R01290, EC 4.2.1.22). Catalysed by cystathionine beta-synthase: N2K95_13005.
- L-Threonine <=> Glycine. L-Threonine <=> Glycine + Acetaldehyde (R00751, EC 4.1.2.48). Catalysed by threonine aldolase: N2K95_06815.
- Glycine <=> L-Allothreonine. L-Allothreonine <=> Glycine + Acetaldehyde (R06171, EC 4.1.2.48). Catalysed by threonine aldolase: N2K95_06815.
- L-Threonine => 2-Oxobutanoate. L-Threonine <=> 2-Oxobutanoate + Ammonia (R00996, EC 4.3.1.19). Catalysed by threonine dehydratase: ilvA.
- L-Serine => L-Cysteine. L-Serine + Hydrogen sulfide <=> L-Cysteine + H2O (R00891, EC 4.2.1.22). Catalysed by cystathionine beta-synthase: N2K95_13005.
- L-Serine => L-Tryptophan. L-Serine + Indoleglycerol phosphate <=> L-Tryptophan + D-Glyceraldehyde 3-phosphate + H2O (R02722, EC 4.2.1.20). Catalysed by tryptophan synthase alpha chain: trpA (N2K95_07570); tryptophan synthase beta chain: trpB (N2K95_07565).
- D-Glycerate => 2-Phospho-D-glycerate. D-Glycerate + ATP <=> 2-Phospho-D-glycerate + ADP (R08572, EC 2.7.1.165). Catalysed by glycerate 2-kinase: N2K95_00330, N2K95_14520.
- 2-Phospho-D-glycerate <=> 3-Phospho-D-glycerate (R01518, EC 5.4.2.11). Catalysed by 2,3-bisphosphoglycerate-dependent phosphoglycerate mutase: N2K95_02420.

The pathway described above: Glycine, serine and threonine metabolism - Arthrobacter zhaoxinii
KEGG pathway azx00260
Class: Metabolism > Amino acid metabolism

Serine is derived from 3-phospho-D-glycerate, an intermediate of glycolysis, and glycine is derived from serine. Threonine is an essential amino acid, which animals cannot synthesize. In bacteria and plants, threonine is derived from aspartate.

## Modules complete in this genome
- Serine biosynthesis, glycerate-3P => serine (M00020)
- Threonine biosynthesis, aspartate => homoserine => threonine (M00018)
- Glycine cleavage system (M00621)
